Regulon: Tp1g27920 targets
Species: Thellungiella parvula
Database: PlantRegMap
Method: promoter scan with the factor's binding motif, no further support

Genes with the motif in their promoter (123):
Tp1g15580, Tp1g39460, Tp5g28300, Tp3g23840, Tp7g28210, Tp3g18820, Tp5g11310, Tp6g17550, Tp4g17330, Tp5g33640, Tp7g14200, Tp7g12170, Tp3g32550, Tp7g02920, Tp5g12420, Tp4g02540, Tp6g05800, Tp6g30480, Tp6g23300, Tp3g19100, Tp1g08010, Tp4g02210, Tp7g24260, Tp3g16070, Tp2g22420,
Tp1g29140, Tp6g26300, Tp3g04520, Tp7g23390, Tp2g25240, Tp6g12360, Tp4g10150, Tp7g20280, Tp5g14190, Tp5g09430, Tp5g34710, Tp2g27260, Tp5g32690, Tp2g08070, Tp4g07550, Tp5g03210, Tp3g27720, Tp4g12890, Tp1g00930, Tp7g12580, Tp4g05830, Tp5g11590, Tp6g10880, Tp4g08720, Tp1g04190,
Tp6g33220, Tp6g27350, Tp4g18710, Tp3g30120, Tp6g33260, Tp1g22660, Tp2g30360, Tp3g04790, Tp7g01560, Tp7g31650, Tp3g11650, Tp4g17570, Tp1g18410, Tp6g18680, Tp6g27940, Tp3g06340, Tp7g24340, Tp3g24920, Tp6g33840, Tp6g02480, Tp2g19260, Tp2g05940, Tp6g29360, Tp1g19580, Tp3g28990,
Tp3g33640, Tp7g16700, Tp7g12880, Tp4g27980, Tp4g05380, Tp5g27340, Tp3g24230, Tp6g20040, Tp1g14500, Tp1g24640, Tp3g12060, Tp6g27820, Tp6g20990, Tp3g03530, Tp5g26290, Tp4g11760, Tp1g10560, Tp2g22780, Tp1g38250, Tp4g14080, Tp6g06660, Tp7g16690, Tp3g08680, Tp4g02060, Tp5g22170,
Tp1g37160, Tp4g11170, Tp7g31770, Tp4g28050, Tp6g39780, Tp6g29300, Tp1g30920, Tp1g07210, Tp2g04520, Tp1g07620, Tp5g02150, Tp4g04910, Tp2g06990, Tp1g11110, Tp5g28920, Tp5g34770, Tp6g38510, Tp3g04400, Tp7g30270, Tp7g18230, Tp2g16320, Tp2g00280, Tp6g31410
